Organism: Arabidopsis thaliana
Source: MapMan bin assignment (PLAZA 5.0)

Genes assigned to this bin (24):
AT1G11280, AT1G11300, AT1G11303, AT1G11330, AT1G11340, AT1G11410, AT1G61360, AT1G61370, AT1G61390, AT1G61400, AT1G61420, AT1G61430, AT1G61480, AT1G61490, AT1G61500, AT1G61550, AT1G61610, AT4G03230, AT4G27290, AT4G27300, B120, RK1, SD1-13, SD1-29

MapMan bin: Protein modification > phosphorylation > TKL protein kinase superfamily > G-Lectin protein kinase families > protein kinase (SD-1)
Identifier: 18.4.1.24.1
Parent bin: Protein modification > phosphorylation > TKL protein kinase superfamily > G-Lectin protein kinase families
